# Methane metabolism - Aggregatibacter actinomycetemcomitans D11S-1
KEGG pathway aat00680
Organism: Aggregatibacter actinomycetemcomitans D11S-1 (Prokaryotes > Bacteria > other Gammaproteobacteria > Aggregatibacter)
The steps and any description are KEGG's general ones. This genome's genes are matched to them by orthology.
Class: Metabolism > Energy metabolism

Methane is metabolized principally by methanotrophs and methanogens in the global carbon cycle. Methanotrophs consume methane as the only source of carbon, while methanogens produce methane as a metabolic byproduct. Methylotrophs, which are microorganisms that can obtain energy for growth by oxidizing one-carbon compounds, such as methanol and methane, are situated between methanotrophs and methanogens. Methanogens can obtain energy for growth by converting a limited number of substrates to methane under anaerobic conditions. Three types of methanogenic pathways are known: CO2 to methane, methanol to methane, and acetate to methane. Methanogens use 2-mercaptoethanesulfonate (CoM; coenzyme M) as the terminal methyl carrier in methanogenesis and have four enzymes for CoM biosynthesis. Coenzyme B-Coenzyme M heterodisulfide reductase (Hdr), requiring for the final reaction steps of methanogenic pathway, is divided into two types: cytoplasmic HdrABC in most methanogens and membrane-bound HdrED in Methanosarcina species. In methanotrophs and methyltrophs methane is oxidized to form formaldehyde, which is at the diverging point for further oxidation to CO2 for energy source and assimilation for biosynthesis. There are three pathways that convert formaldehyde to C2 or C3 compounds: serine pathway, ribulose monophosphate pathway, and xylulose monophosphate pathway. The first two pathways are found in prokaryotes and the third is found in yeast. As a special case of methylotrophs, various amines can be used as carbon sources in trimethylamine metabolism.

Serine biosynthesis, glycerate-3P => serine (module M00020, complete in this genome):
1. 3-Phospho-D-glycerate => 3-Phosphonooxypyruvate. 3-Phospho-D-glycerate + NAD+ <=> 3-Phosphonooxypyruvate + NADH + H+ (R01513, EC 1.1.1.95). Catalysed by D-3-phosphoglycerate dehydrogenase / 2-oxoglutarate reductase: D11S_1510.
2. 3-Phosphonooxypyruvate => O-Phospho-L-serine. O-Phospho-L-serine + 2-Oxoglutarate <=> 3-Phosphonooxypyruvate + L-Glutamate (R04173, EC 2.6.1.52). Catalysed by phosphoserine aminotransferase: D11S_1791.
3. O-Phospho-L-serine => L-Serine. O-Phospho-L-serine + H2O <=> L-Serine + Orthophosphate (R00582, EC 3.1.3.3). Catalysed by phosphoserine phosphatase: D11S_1919.

Formaldehyde assimilation, xylulose monophosphate pathway (module M00344, partly present):
1. Formaldehyde => Glycerone. Reaction R01440. No gene is listed for this step.
2. Glycerone => Glycerone phosphate. Reaction R01011. No gene is listed for this step.
3. Glycerone phosphate <=> D-Fructose 1,6-bisphosphate. D-Fructose 1,6-bisphosphate <=> Glycerone phosphate + D-Glyceraldehyde 3-phosphate (R01068, EC 4.1.2.13). Catalysed by fructose-bisphosphate aldolase, class II: D11S_0357.
4. D-Fructose 1,6-bisphosphate => D-Fructose 6-phosphate. D-Fructose 1,6-bisphosphate + H2O <=> D-Fructose 6-phosphate + Orthophosphate (R00762, EC 3.1.3.11). Catalysed by fructose-1,6-bisphosphatase II: D11S_0310; fructose-1,6-bisphosphatase I: D11S_1911.

Further reactions:
- Glycine => L-Serine. 5,10-Methylenetetrahydrofolate + Glycine + H2O <=> Tetrahydrofolate + L-Serine (R00945, EC 2.1.2.1). Catalysed by glycine hydroxymethyltransferase: glyA (D11S_1821).
- Hydroxypyruvate => D-Glycerate. D-Glycerate + NAD+ <=> Hydroxypyruvate + NADH + H+ (R01388, EC 1.1.1.29). Catalysed by glycerate dehydrogenase: D11S_0982.
- 2-Phospho-D-glycerate <=> Phosphoenolpyruvate. 2-Phospho-D-glycerate <=> Phosphoenolpyruvate + H2O (R00658, EC 4.2.1.11). Catalysed by enolase 1/2/3: eno (D11S_0646).
- Oxaloacetate => (S)-Malate. (S)-Malate + NAD+ <=> Oxaloacetate + NADH + H+ (R00342, EC 1.1.1.37). Catalysed by malate dehydrogenase: D11S_1114.
- Acetate <=> Acetyl phosphate. ATP + Acetate <=> ADP + Acetyl phosphate (R00315, EC 2.7.2.1). Catalysed by acetate kinase: D11S_1228.
- Acetyl phosphate <=> Acetyl-CoA. Acetyl-CoA + Orthophosphate <=> CoA + Acetyl phosphate (R00230, EC 2.3.1.8). Catalysed by phosphate acetyltransferase: D11S_1227.
- (2R)-3-Sulfolactate => 3-Sulfopyruvate. (2R)-3-Sulfolactate + NAD+ <=> 3-Sulfopyruvate + NADH + H+ (R07136, EC 1.1.1.37). Catalysed by malate dehydrogenase: D11S_1114.
- D-Fructose 6-phosphate => D-Fructose 1,6-bisphosphate. ATP + D-Fructose 6-phosphate <=> ADP + D-Fructose 1,6-bisphosphate (R00756, EC 2.7.1.11). Catalysed by 6-phosphofructokinase 1: D11S_1956.
- L-Serine => 5,10-Methylenetetrahydromethanopterin. L-Serine + 5,6,7,8-Tetrahydromethanopterin <=> 5,10-Methylenetetrahydromethanopterin + Glycine + H2O (R09099, EC 2.1.2.1). Catalysed by glycine hydroxymethyltransferase: glyA.
- 2-Phospho-D-glycerate <=> 3-Phospho-D-glycerate (R01518, EC 5.4.2.11). Catalysed by 2,3-bisphosphoglycerate-dependent phosphoglycerate mutase: gpmA (D11S_0142).
- Formate => CO2. Formate + NAD+ <=> H+ + CO2 + NADH (R00519, EC 1.17.1.9). Catalysed by formate dehydrogenase major subunit: D11S_1731; formate dehydrogenase iron-sulfur subunit: D11S_1732; formate dehydrogenase subunit gamma: D11S_1733.
- CO2 => Formate. CO2 + Hydrogen <=> Formate (R12754, EC 1.17.98.5). Catalysed by formate dehydrogenase (hydrogenase) / hydrogen-dependent carbon dioxide reductase: D11S_1748, D11S_1749.
- S-(Hydroxymethyl)glutathione => S-Formylglutathione. S-(Hydroxymethyl)glutathione + NAD+ <=> S-Formylglutathione + NADH + H+ (R06983, EC 1.1.1.284). Catalysed by S-(hydroxymethyl)glutathione dehydrogenase / alcohol dehydrogenase: D11S_0481.
- S-Formylglutathione => Formate. S-Formylglutathione + H2O <=> Formate + Glutathione (R00527, EC 3.1.2.12). Catalysed by S-formylglutathione hydrolase: D11S_0482.
- Trimethylamine N-oxide => Trimethylamine. Trimethylamine + 2 Ferricytochrome c + H2O <=> Trimethylamine N-oxide + 2 Ferrocytochrome c + 2 H+ (R02560, EC 1.7.2.3). Catalysed by trimethylamine-N-oxide reductase (cytochrome c): D11S_1413.

Other genes on the map:
- D11S_1412: nitrate reductase [K07821]

Modules complete in this genome:
- Serine biosynthesis, glycerate-3P => serine (M00020)
